Glutathione biosynthesis in Acinetobacter piscicola

Class: Sulfur metabolism. Proteins placed by automatic annotation (unreviewed entries).

Sub-pathway: glutathione from L-cysteine and L-glutamate
Step 1 of 2: glutamate--cysteine ligase (EC 6.3.2.2). Genes: gshA (G0028_00980, A0A7S6VTE6)
  L-cysteine + L-glutamate + ATP = gamma-L-glutamyl-L-cysteine + ADP + phosphate + H(+) [RHEA:13285]
Step 2 of 2: glutathione synthase (EC 6.3.2.3). Genes: gshB (G0028_18145, A0A7S6VZE7)
  gamma-L-glutamyl-L-cysteine + glycine + ATP = glutathione + ADP + phosphate + H(+) [RHEA:13557]
